DTTP biosynthesis in Aureimonas phyllosphaerae

Class: Pyrimidine metabolism. Proteins placed by automatic annotation (unreviewed entries).

Member: thymidylate synthase (EC 2.1.1.45). Genes: thyA (GGR05_002754, A0A7W6FV98)
  dUMP + (6R)-5,10-methylene-5,6,7,8-tetrahydrofolate = 7,8-dihydrofolate + dTMP [RHEA:12104]
